# Riboflavin metabolism - Saccharolobus caldissimus
KEGG pathway scas00740
Organism: Saccharolobus caldissimus (Prokaryotes > Archaea > Thermoproteota > Saccharolobus)
Genes are placed on KEGG's reference pathway by orthology. The organism may not use every step.
Only part of this genome's gene assignments is listed here.
Class: Metabolism > Metabolism of cofactors and vitamins

## Riboflavin biosynthesis, fungi, GTP => riboflavin/FMN/FAD (module M00911, partly present)
1. GTP => 2,5-Diamino-6-(5-phospho-D-ribosylamino)pyrimidin-4(3H)-one. Reaction R00425.
2. 2,5-Diamino-6-(5-phospho-D-ribosylamino)pyrimidin-4(3H)-one => 2,5-Diamino-6-(5-phospho-D-ribitylamino)pyrimidin-4(3H)-one. 2,5-Diamino-6-(5-phospho-D-ribosylamino)pyrimidin-4(3H)-one + NADH + H+ <=> 2,5-Diamino-6-(5-phospho-D-ribitylamino)pyrimidin-4(3H)-one + NAD+ (R09375, EC 1.1.1.302). Catalysed by 2,5-diamino-6-(ribosylamino)-4(3H)-pyrimidinone 5'-phosphate reductase: SACC_12530. Alternatively: 2,5-Diamino-6-(5-phospho-D-ribosylamino)pyrimidin-4(3H)-one + NADPH + H+ <=> 2,5-Diamino-6-(5-phospho-D-ribitylamino)pyrimidin-4(3H)-one + NADP+ (R09376, EC 1.1.1.302). Catalysed by 2,5-diamino-6-(ribosylamino)-4(3H)-pyrimidinone 5'-phosphate reductase: SACC_12530.
3. 2,5-Diamino-6-(5-phospho-D-ribitylamino)pyrimidin-4(3H)-one => 5-Amino-6-(5'-phospho-D-ribitylamino)uracil. Reaction R09377.
4. 5-Amino-6-(5'-phospho-D-ribitylamino)uracil => 5-Amino-6-(1-D-ribitylamino)uracil. Reaction R07280.
5. New starting compound: D-Ribulose 5-phosphate => L-3,4-Dihydroxybutan-2-one 4-phosphate. D-Ribulose 5-phosphate <=> L-3,4-Dihydroxybutan-2-one 4-phosphate + Formate (R07281, EC 4.1.99.12). Catalysed by 3,4-dihydroxy 2-butanone 4-phosphate synthase: SACC_06250.
6. 5-Amino-6-(1-D-ribitylamino)uracil + L-3,4-Dihydroxybutan-2-one 4-phosphate => 6,7-Dimethyl-8-(D-ribityl)lumazine. 5-Amino-6-(1-D-ribitylamino)uracil + L-3,4-Dihydroxybutan-2-one 4-phosphate <=> 6,7-Dimethyl-8-(D-ribityl)lumazine + 2 H2O + Orthophosphate (R04457, EC 2.5.1.78). Catalysed by 6,7-dimethyl-8-ribityllumazine synthase: SACC_06270.
7. 6,7-Dimethyl-8-(D-ribityl)lumazine => Riboflavin. 2 6,7-Dimethyl-8-(D-ribityl)lumazine <=> Riboflavin + 5-Amino-6-(1-D-ribitylamino)uracil (R00066, EC 2.5.1.9). Catalysed by riboflavin synthase: SACC_06260.
8. Riboflavin => FMN. Reaction R00549.
9. FMN => FAD. ATP + FMN <=> Diphosphate + FAD (R00161, EC 2.7.7.2). Catalysed by FAD synthetase: SACC_08380.

## Further reactions
  GTP => 2-Amino-5-formylamino-6-(5-phospho-D-ribosylamino)pyrimidin-4(3H)-one. GTP + 3 H2O <=> 2-Amino-5-formylamino-6-(5-phospho-D-ribosylamino)pyrimidin-4(3H)-one + 2 Orthophosphate (R07306, EC 3.5.4.29). Catalysed by GTP cyclohydrolase IIa: SACC_06280.
  Riboflavin => FMN. CTP + Riboflavin <=> CDP + FMN (R08574, EC 2.7.1.161). Catalysed by riboflavin kinase, archaea type: SACC_08390.
  Reduced FMN => Dimethylbenzimidazole. Reduced FMN + Oxygen <=> Dimethylbenzimidazole + D-Erythrose 4-phosphate + H2O (R09083, EC 1.13.11.79). Catalysed by 5,6-dimethylbenzimidazole synthase: SACC_22260.
  Dimethylallyl phosphate + Reduced FMN => Prenylated FMNH2. Dimethylallyl phosphate + Reduced FMN <=> Prenylated FMNH2 + Orthophosphate (R11225, EC 2.5.1.129). Catalysed by flavin prenyltransferase: SACC_05930.
  Dimethylallyl diphosphate => Dimethylallyl phosphate. Dimethylallyl diphosphate + H2O <=> Dimethylallyl phosphate + Orthophosphate (R12896, EC 3.6.1.-). Catalysed by ADP-ribose diphosphatase: SACC_21870.
